One subsystem of EMBL GEMs Lactobacillus silagei JCM 19001 IWT126, a genome-scale metabolic model of Lactobacillus silagei JCM 19001 IWT126: 6 reactions and 11 genes.
The model file names no subsystems; reactions are grouped by the subsystem or pathway that their identifiers have in BiGG, VMH, KEGG or MetaCyc, so a group may be only a fragment of its pathway.

reaction | equation | compartment | EC | gene rule | PMID
Alanine racemase | L-Alanine ⇌ D-Alanine | cytosol | 5.1.1.1 | WP_089137295.1 | -
L-alanine transaminase | 2-Oxoglutarate + L-Alanine ⇌ L-Glutamate + Pyruvate | cytosol | 2.6.1.2 | WP_054654595.1 | -
Aspartate transaminase | 2-Oxoglutarate + L-Aspartate ⇌ L-Glutamate + Oxaloacetate | cytosol | 2.6.1.1 | WP_054653859.1 or WP_054654595.1 or WP_089136843.1 or WP_089137140.1 or WP_089137176.1 or WP_089137281.1 | -
Aspartate semialdehyde dehydrogenase  irreversible | 4-Phospho-L-aspartate + H+ + NADPH → L-Aspartate 4-semialdehyde + NADP+ + Phosphate | cytosol | 1.2.1.11 | WP_089135956.1 | -
Asparagine synthase (glutamine-hydrolysing) | L-Aspartate + ATP + L-Glutamine + H2O → AMP + L-Asparagine + L-Glutamate + H+ + Diphosphate | cytosol | 6.3.5.4 | WP_054654325.1 or WP_054654384.1 | -
Asparagine synthetase | L-Aspartate + ATP + Ammonium → AMP + L-Asparagine + H+ + Diphosphate | cytosol | 6.3.1.1 | WP_054656320.1 | -

Genes: WP_089137295.1, WP_054654595.1, WP_089135956.1, WP_054654325.1, WP_054654384.1, WP_054656320.1, WP_054653859.1, WP_089136843.1, WP_089137140.1, WP_089137176.1, WP_089137281.1

Subsystem: Alanine and Aspartate Metabolism